O-Antigen nucleotide sugar biosynthesis - Arthrobacter polaris
KEGG pathway apoa00541
Organism: Arthrobacter polaris (Prokaryotes > Bacteria > Actinomycetota > Arthrobacter)
The steps and any description are KEGG's general ones. This genome's genes are matched to them by orthology.
Only part of this genome's gene assignments is listed here.
Class: Metabolism > Glycan biosynthesis and metabolism

dTDP-L-Rha biosynthesis, Glc-1P => dTDP-L-Rha (module M00793, complete in this genome):
1. D-Glucose 1-phosphate => dTDP-glucose. dTTP + D-Glucose 1-phosphate <=> Diphosphate + dTDP-glucose (R02328, EC 2.7.7.24). Catalysed by glucose-1-phosphate thymidylyltransferase: rfbA (J0916_10140).
2. dTDP-glucose => dTDP-4-oxo-6-deoxy-D-glucose. dTDP-glucose <=> dTDP-4-oxo-6-deoxy-D-glucose + H2O (R06513, EC 4.2.1.46). Catalysed by dTDP-glucose 4,6-dehydratase: rfbB (J0916_10100).
3. dTDP-4-oxo-6-deoxy-D-glucose <=> dTDP-4-dehydro-beta-L-rhamnose (R06514, EC 5.1.3.13). Catalysed by dTDP-4-dehydrorhamnose 3,5-epimerase/reductase: J0916_10095.
4. dTDP-4-dehydro-beta-L-rhamnose => dTDP-L-rhamnose. dTDP-L-rhamnose + NADP+ <=> dTDP-4-dehydro-beta-L-rhamnose + NADPH + H+ (R02777, EC 1.1.1.133). Catalysed by dTDP-4-dehydrorhamnose 3,5-epimerase/reductase: J0916_10095.

UDP-ManNAcA biosynthesis, UDP-GlcNAc => UDP-ManNAcA (module M01014, complete in this genome):
1. UDP-N-acetyl-alpha-D-glucosamine <=> UDP-N-acetyl-D-mannosamine (R00420, EC 5.1.3.14). Catalysed by UDP-N-acetylglucosamine 2-epimerase (non-hydrolysing): wecB (J0916_10060).
2. UDP-N-acetyl-D-mannosamine => UDP-N-acetyl-D-mannosaminouronate. UDP-N-acetyl-D-mannosamine + 2 NAD+ + H2O <=> UDP-N-acetyl-D-mannosaminouronate + 2 NADH + 2 H+ (R03317, EC 1.1.1.336). Catalysed by UDP-N-acetyl-D-mannosaminuronic acid dehydrogenase: wecC (J0916_08935).

Further reactions:
* UDP-2-acetamido-3-amino-2,3-dideoxy-alpha-D-glucuronate => UDP-2,3-diacetamido-2,3-dideoxy-alpha-D-glucuronate. Acetyl-CoA + UDP-2-acetamido-3-amino-2,3-dideoxy-alpha-D-glucuronate <=> CoA + UDP-2,3-diacetamido-2,3-dideoxy-alpha-D-glucuronate (R10100, EC 2.3.1.201). Catalysed by UDP-2-acetamido-3-amino-2,3-dideoxy-glucuronate N-acetyltransferase: J0916_10080.
* D-Mannose 1-phosphate <=> GDP-mannose. GTP + D-Mannose 1-phosphate <=> Diphosphate + GDP-mannose (R00885, EC 2.7.7.13). Catalysed by mannose-1-phosphate guanylyltransferase: J0916_02000.
* D-Glucose 1-phosphate <=> UDP-glucose. UTP + D-Glucose 1-phosphate <=> Diphosphate + UDP-glucose (R00289, EC 2.7.7.9). Catalysed by UTP--glucose-1-phosphate uridylyltransferase: galU (J0916_02560), galU (J0916_11790).
* N-Acetyl-alpha-D-glucosamine 1-phosphate => UDP-N-acetyl-alpha-D-glucosamine. UTP + N-Acetyl-alpha-D-glucosamine 1-phosphate <=> Diphosphate + UDP-N-acetyl-alpha-D-glucosamine (R00416, EC 2.7.7.23). Catalysed by bifunctional UDP-N-acetylglucosamine pyrophosphorylase / glucosamine-1-phosphate N-acetyltransferase: glmU (J0916_02415).

Modules complete in this genome:
* dTDP-L-Rha biosynthesis, Glc-1P => dTDP-L-Rha (M00793)
* UDP-ManNAcA biosynthesis, UDP-GlcNAc => UDP-ManNAcA (M01014)
